Menaquinone biosynthesis in Steroidobacter agaridevorans

Class: Quinol/quinone metabolism. Proteins placed by automatic annotation (unreviewed entries).

Sub-pathway: menaquinol from 1,4-dihydroxy-2-naphthoate
Step 2 of 2: demethylmenaquinone methyltransferase (EC 2.1.1.163); 2-methoxy-6-polyprenyl-1,4-benzoquinol methylase (EC 2.1.1.201). Genes: ubiE (GCM10011487_05590, A0A829Y5S0)
  a 2-demethylmenaquinol + S-adenosyl-L-methionine = a menaquinol + S-adenosyl-L-homocysteine + H(+) [RHEA:42640]
  a 2-methoxy-6-(all-trans-polyprenyl)benzene-1,4-diol + S-adenosyl-L-methionine = a 5-methoxy-2-methyl-3-(all-trans-polyprenyl)benzene-1,4-diol + S-adenosyl-L-homocysteine + H(+) [RHEA:28286]
